A KEGG organism pathway
Organism: Verrucosispora sp. NA02020 (Prokaryotes > Bacteria > Actinomycetota > Micromonospora)
The steps and any description are KEGG's general ones. This genome's genes are matched to them by orthology.

Reactions
  Cholesterol => Cholest-4-en-3-one. Cholesterol + Oxygen <=> Cholest-4-en-3-one + Hydrogen peroxide (R01459, EC 1.1.3.6). Catalysed by cholesterol oxidase: HUT12_27930.
  3-Hydroxy-5,9,17-trioxo-4,5:9,10-disecoandrosta-1(10),2-dien-4-oate => 3-[(3aS,4S,7aS)-7a-Methyl-1,5-dioxo-octahydro-1H-inden-4-yl]propanoate. 3-Hydroxy-5,9,17-trioxo-4,5:9,10-disecoandrosta-1(10),2-dien-4-oate + H2O <=> 3-[(3aS,4S,7aS)-7a-Methyl-1,5-dioxo-octahydro-1H-inden-4-yl]propanoate + (2Z,4Z)-2-Hydroxyhexa-2,4-dienoate (R09883, EC 3.7.1.17). Catalysed by 4,5:9,10-diseco-3-hydroxy-5,9,17-trioxoandrosta-1(10),2-diene-4-oate hydrolase: HUT12_12175.
  3-[(3aS,4S,5R,7aS)-5-Hydroxy-7a-methyl-1-oxooctahydro-1H-inden-4-yl]-3-oxopropanoyl-CoA => Acetyl-CoA + (3aS,4S,5R,7aS)-5-Hydroxy-7a-methyl-1-oxooctahydro-1H-indene-4-carboxyl-CoA. 3-[(3aS,4S,5R,7aS)-5-Hydroxy-7a-methyl-1-oxooctahydro-1H-inden-4-yl]-3-oxopropanoyl-CoA + CoA <=> (3aS,4S,5R,7aS)-5-Hydroxy-7a-methyl-1-oxooctahydro-1H-indene-4-carboxyl-CoA + Acetyl-CoA (R13479, EC 2.3.1.16). Catalysed by acetyl-CoA acyltransferase: HUT12_08965, HUT12_14020, HUT12_19085, HUT12_31530.
  9-Carboxy-6-methyl-3,7-dioxononanoyl-CoA => Acetyl-CoA + 7-Carboxy-4-methyl-5-oxoheptanoyl-CoA. 9-Carboxy-6-methyl-3,7-dioxononanoyl-CoA + CoA <=> 7-Carboxy-4-methyl-5-oxoheptanoyl-CoA + Acetyl-CoA (R13483, EC 2.3.1.16). Catalysed by acetyl-CoA acyltransferase: HUT12_08965, HUT12_14020, HUT12_19085, HUT12_31530.
  (25R)-3-Oxocholest-4-en-26-oyl-CoA <=> (25S)-3-Oxocholest-4-en-26-oyl-CoA (R13462, EC 5.1.99.4). Catalysed by alpha-methylacyl-CoA racemase: HUT12_14035, HUT12_20235.
  3,24-Dioxocholest-4-en-26-oyl-CoA => Propanoyl-CoA + 3-Oxochol-4-en-24-oyl-CoA. 3,24-Dioxocholest-4-en-26-oyl-CoA + CoA <=> 3-Oxochol-4-en-24-oyl-CoA + Propanoyl-CoA (R13467, EC 2.3.1.16). Catalysed by acetyl-CoA acyltransferase: HUT12_08965, HUT12_14020, HUT12_19085, HUT12_31530.
  3,22-Dioxochol-4-en-24-oyl-CoA => Acetyl-CoA + 3-Oxopregnene-20-carboxyl-CoA. 3,22-Dioxochol-4-en-24-oyl-CoA + CoA <=> 3-Oxopregnene-20-carboxyl-CoA + Acetyl-CoA (R13471, EC 2.3.1.16). Catalysed by acetyl-CoA acyltransferase: HUT12_08965, HUT12_14020, HUT12_19085, HUT12_31530.

Name of this pathway: Steroid degradation - Verrucosispora sp. NA02020
KEGG pathway ver00984
Class: Metabolism > Xenobiotics biodegradation and metabolism
